acyl-[acyl-carrier protein] thioesterase pathway

Organism: Volvox carteri
Source: VcarteriCyc enzyme list, placed on PMN pathways by enzyme name (computationally predicted pathway/genome database)

Identifier: PWY-5142
Synonyms: acyl-ACP thioesterase pathway; acyl-[acp] thioesterase pathway
Pathway class: Fatty Acid and Lipid Biosynthesis
Linked pathways: a fatty acid -> long-chain fatty acid activation
Evidence in the reference record: computational

Summary (from the reference record of this pathway):
Acyl-ACP thioesterase releases free fatty acids from Acyl-ACPs, synthesized from de novo fatty acid biosynthesis (see fatty acid elongation -- saturated). The reaction terminates fatty acid biosynthesis. In plants, fatty acid biosynthesis occurs in the plastid and thus requires plastid-localized acyl-ACP thioesterases. The main products of acyl-ACP thioesterase are oleate (C18:0) and to a lesser extent palmitate (C16:0) in the vegetative tissues of all plants. The released free fatty acids are re-esterified to coenzyme A in the plastid envelope and exported out of plastid. There are two isoforms of acyl-ACP thioesterase, FatA and FatB. Substrate specificity of these isoforms determines the chain length and level of saturated fatty acids in plants. The highest activity of FatA is with C18:1-ACP. FatA has very low activities towards other acyl-ACPs when compared with C18:1-ACP. FatB has highest activity with C16:0-ACP. It also has significant high activity with C18:1-ACP, followed by C18:0-ACP and C16:1-ACP. Kinetics studies of FatA and FatB indicate that their substrate specificities with different acyl-ACPs came from the Kcat values, rather than from Km. Km values of the two isoforms with different substrates are similar, in the micromolar order. Domain swapping of FatA and FatB indicates the N-terminus of the isoforms determines their substrate specificities[PMID 12061798]. For those plants which predominantly accumulate medium-chain length saturated fatty acids in seeds, they evolved with specialized FatB and/or FatA thioesterases[PMID 11337402]. For example, laurate (12:0) is the predominant seed oil in coconut. Correspondingly, the medium-chain specific acyl-ACP thioesterase activity was detected in coconut seeds.

Reaction steps:
1. an acyl-[acyl-carrier protein] + H2O => a fatty acid + a soluble [acyl-carrier protein] + H+ (EC 3.1.2.14; RXN-7902)
   enzyme: acyl-[acp] thioesterase, encoded by Vocar.0001s1508

Genes (1): Vocar.0001s1508
